Amino acid metabolism > degradation
Pisum sativum, MapMan bin assignment (PLAZA 5.0)

Identifier: 4.2
Parent bin: Amino acid metabolism
Child terms with annotated genes: Amino acid metabolism > degradation > arginine (10); Amino acid metabolism > degradation > gamma-aminobutyrate (GABA) (4); Amino acid metabolism > degradation > proline (3); Amino acid metabolism > degradation > lysine (5); Amino acid metabolism > degradation > threonine (3); Amino acid metabolism > degradation > cysteine (5); Amino acid metabolism > degradation > branched-chain amino acid (23); Amino acid metabolism > degradation > aromatic amino acid (9); Amino acid metabolism > degradation > methionine (3)

Amino acid metabolism > degradation > arginine (10):
Psat0s2829g0160 Psat0s3070g0160 Psat0s4349g0080 Psat5g098160 Psat6g094920 Psat6g217960 Psat6g218040 Psat6g218080 Psat7g090160 Psat7g231720

Amino acid metabolism > degradation > gamma-aminobutyrate (GABA) (4):
Psat1g015240, Psat4g158760, Psat5g292160, Psat7g179360

Amino acid metabolism > degradation > proline (3):
- Psat1g063160
- Psat3g191960
- Psat4g053760

Amino acid metabolism > degradation > lysine (5):
Psat0s3244g0040, Psat4g019880, Psat0s3355g0080, Psat0s917g0040, Psat1g134760

Amino acid metabolism > degradation > threonine (3):
- Psat3g006560
- Psat6g077520
- Psat6g142560

Amino acid metabolism > degradation > cysteine (5):
- Psat1g009000
- Psat1g013760
- Psat6g155640
- Psat6g159000
- Psat3g015040

Amino acid metabolism > degradation > branched-chain amino acid (23):
- Psat0s2305g0160
- Psat0s2692g0120
- Psat1g214320
- Psat2g172600
- Psat3g080240
- Psat4g026280
- Psat4g074240
- Psat4g207320
- Psat4g208800
- Psat5g048560
- Psat5g061560
- Psat5g083520
- Psat5g191520
- Psat5g289640
- Psat6g026880
- Psat6g059920
- Psat6g128760
- Psat7g102040
- Psat7g104760
- Psat7g125400
- Psat7g163040
- Psat7g223360
- Psat7g237440

Amino acid metabolism > degradation > aromatic amino acid (9):
- Psat7g253520
- Psat4g158680
- Psat4g136560
- Psat3g057560
- Psat3g057520
- Psat4g138640
- Psat2g129360
- Psat1g176520
- Psat4g002040

Amino acid metabolism > degradation > methionine (3):
Psat5g108800, Psat5g110080, Psat6g052400
